Organism: Rhinopithecus roxellana. Proteins placed by automatic annotation (unreviewed entries).

Sub-pathway: pyridoxine 5'-phosphate from D-erythrose 4-phosphate
Step 3 of 5: phosphoserine transaminase (EC 2.6.1.52). Genes: ENSRROG00000034396.1 (A0A2K6PWP3), ENSRROG00000039847.1 (A0A2K6QUA3)
  O-phospho-L-serine + 2-oxoglutarate = 3-phosphooxypyruvate + L-glutamate [RHEA:14329]

Not placed at a step:
Other members. Genes: ENSRROG00000038432.1 (A0A2K6QKE8), ENSRROG00000038548.1 (A0A2K6QL44)

Pathway: pyridoxine 5'-phosphate biosynthesis (cofactor biosynthesis) in Rhinopithecus roxellana.
